phaeogem Halopteris paniculata: phosphatidylcholine biosynthesis II
Organism: Halopteris paniculata
5 reactions and 5 genes.

reaction | equation | compartment | EC | gene rule | PMID
phosphoethanolamine N-methyltransferase | S-adenosyl-L-methionine + O-phosphoethanolamine -> H+ + S-adenosyl-L-homocysteine + N-methylethanolamine phosphate | cytosol | - | H_paniculata_contig5776_13364_1 | -
phosphoethanolamine N-methyltransferase | S-adenosyl-L-methionine + N-methylethanolamine phosphate -> H+ + N-dimethylethanolamine phosphate + S-adenosyl-L-homocysteine | cytosol | - | H_paniculata_contig5776_13364_1 | -
phosphoethanolamine N-methyltransferase | S-adenosyl-L-methionine + N-dimethylethanolamine phosphate -> S-adenosyl-L-homocysteine + H+ + phosphocholine | cytosol | - | H_paniculata_contig5776_13364_1 | -
CTP:choline-phosphate cytidylyltransferase | CTP + phosphocholine + H+ -> CDP-choline + diphosphate | cytosol | - | (H_paniculata_contig740_15375_1) or (H_paniculata_contig394_10242_1) | -
diacylglycerol cholinephosphotransferase | a 1,2-diacyl-sn-glycerol + CDP-choline <-> a phosphatidylcholine + CMP + H+ | cytosol | - | (H_paniculata_contig73263_15295_1) or (H_paniculata_contig9179_16986_1) | -